(S)-allantoin degradation in Amycolatopsis vancoresmycina DSM 44592

Class: Nitrogen metabolism. Proteins placed by automatic annotation (unreviewed entries).

Sub-pathway: (S)-ureidoglycolate from allantoate (aminidohydrolase route)
Step 1 of 1: allantoicase (EC 3.5.3.4). Genes: alc (H480_28676, R1HNE4)
  allantoate + H2O = (S)-ureidoglycolate + urea [RHEA:11016]
